Phosphatidylglycerol biosynthesis in Vagococcus zengguangii

Class: Phospholipid metabolism. Proteins placed by automatic annotation (unreviewed entries).

Sub-pathway: phosphatidylglycerol from CDP-diacylglycerol
Step 1 of 2: CDP-diacylglycerol--glycerol-3-phosphate 1-phosphatidyltransferase (EC 2.7.8.5). Genes: pgsA (FA707_01425, A0A4D7CVM5)
  a CDP-1,2-diacyl-sn-glycerol + sn-glycerol 3-phosphate = a 1,2-diacyl-sn-glycero-3-phospho-(1'-sn-glycero-3'-phosphate) + CMP + H(+) [RHEA:12593]
